Organism: Zymomonas mobilis subsp. mobilis ATCC 10988. Proteins placed by automatic annotation (unreviewed entries).

Sub-pathway: D-ribulose 5-phosphate from D-glucose 6-phosphate (oxidative stage)
Step 1 of 3: glucose-6-phosphate dehydrogenase (NADP(+)) (EC 1.1.1.49); glucose-6-phosphate dehydrogenase [NAD(P)(+)] (EC 1.1.1.363). Genes: zwf (Zmob_0908, A0A0H3G230)
  D-glucose 6-phosphate + NADP(+) = 6-phospho-D-glucono-1,5-lactone + NADPH + H(+) [RHEA:15841]
Step 2 of 3: 6-phosphogluconolactonase (EC 3.1.1.31). Genes: pgl (Zmob_1640, A0A0H3G3Q8)
  6-phospho-D-glucono-1,5-lactone + H2O = 6-phospho-D-gluconate + H(+) [RHEA:12556]

Pathway: pentose phosphate pathway (carbohydrate degradation) in Zymomonas mobilis subsp. mobilis ATCC 10988.
